3,5-dichlorocatechol degradation in Hypericibacter adhaerens
Subsystem of Hypericibacter-adhaerens (paromita98/RECONSTRUCTION-OF-GENOME-SCALE-METABOLIC-MODEL), a genome-scale metabolic model of Hypericibacter adhaerens. It holds 3 reactions.

- H+ + NADH + Maleylacetate -> NAD + 3-Oxoadipate in the cytosol. 3-oxoadipate:NAD+ oxidoreductase (EC 1.3.1.32), no gene assigned. KEGG R02988; MetaNetX MNXR107871.
- H+ + NADPH + Maleylacetate -> NADP + 3-Oxoadipate in the cytosol. 3-oxoadipate:NADP+ oxidoreductase (EC 1.3.1.32), no gene assigned. KEGG R02989; MetaNetX MNXR107872.
- H+ + NADH + 5-Methylmaleylacetate -> NAD + 2-Methyl-3-oxoadipate in the cytosol. maleylacetate reductase (EC 1.3.1.32), no gene assigned.